Alanine and aspartate metabolism in Bacteroides faecis ERR1204043
Subsystem of AGORA2 Bacteroides faecis ERR1204043, a genome-scale metabolic model of Bacteroides faecis ERR1204043, version 2.01. It holds 10 reactions and 13 genes.

- L-alanine + Water + Nicotinamide adenine dinucleotide <-> proton + Nicotinamide adenine dinucleotide - reduced + Ammonium + Pyruvate in the cytosol. Alanine dehydrogenase (EC 1.4.1.1), encoded by ERR1204043.contigs.RAST.CDS.4652. MetaNetX MNXR81648.
- L-alanine <-> D-alanine in the cytosol. Alanine Racemase (EC 5.1.1.1), encoded by ERR1204043.contigs.RAST.CDS.3767. Rhea 20252; KEGG R00401; MetaNetX MNXR95693.
- 2 D-alanine + ATP -> ADP + D-Alanyl-D-alanine + proton + hydrogenphosphate in the cytosol. D-alanine--D-alanine ligase (EC 6.3.2.4), no gene assigned. MetaNetX MNXR614.
- N(omega)-(L-Arginino)succinate <-> L-arginine + Fumarate in the cytosol. Argininosuccinate Lyase (EC 4.3.2.1), encoded by ERR1204043.contigs.RAST.CDS.5257. Rhea 24023; KEGG R01086; MetaNetX MNXR95948.
- L-aspartate + ATP + L-citrulline -> AMP + N(omega)-(L-Arginino)succinate + proton + Diphosphate in the cytosol. Argininosuccinate Synthase (EC 6.3.4.5), encoded by ERR1204043.contigs.RAST.CDS.5235. Rhea 10935; KEGG R01954; MetaNetX MNXR95949.
- L-aspartate + ATP + L-glutamine + Water -> AMP + L-asparagine + L-glutamate + proton + Diphosphate in the cytosol. Asparagine Synthase (Glutamine-Hydrolysing) (EC 6.3.5.4), encoded by ERR1204043.contigs.RAST.CDS.3874. Rhea 12231; KEGG R00578; MetaNetX MNXR96059.
- L-asparagine + Water -> L-aspartate + Ammonium in the cytosol. L-Asparagine Amidohydrolase / Cyanoamino Acid Metabolism / Nitrogen Metabolism Ec:3.5.1.1 Ec:3.5.1.38, encoded by ERR1204043.contigs.RAST.CDS.2918. MetaNetX MNXR81754.
- L-aspartate + ATP + Ammonium -> AMP + L-asparagine + proton + Diphosphate in the cytosol. asparagine synthetase (EC 6.3.1.1), encoded by ERR1204043.contigs.RAST.CDS.1567. MetaNetX MNXR81756.
- L-aspartate -> Fumarate + Ammonium in the cytosol. L-aspartase (EC 4.3.1.1), encoded by ERR1204043.contigs.RAST.CDS.2920. Rhea 16604; KEGG R00490; MetaNetX MNXR96099.
- 2-Oxoglutarate + L-aspartate <-> L-glutamate + Oxaloacetate in the cytosol. Aspartate Transaminase (EC 2.6.1.1), encoded by ERR1204043.contigs.RAST.CDS.1966 or ERR1204043.contigs.RAST.CDS.4872 or ERR1204043.contigs.RAST.CDS.2089 or ERR1204043.contigs.RAST.CDS.998 or ERR1204043.contigs.RAST.CDS.971. Rhea 21827; KEGG R00355; MetaNetX MNXR96079.